Organism: Oryza glaberrima
Source: PlantRegMap
Method: promoter motif matches that lie in conserved elements or pass the FunTFBS conservation filter

Targets with a functional binding site (FunTFBS) (27):
EPlOGLG00000002252, EPlOGLG00000002800, EPlOGLG00000002819, EPlOGLG00000006303, EPlOGLG00000006736, EPlOGLG00000006944, EPlOGLG00000008345, EPlOGLG00000008762, EPlOGLG00000009181, EPlOGLG00000009451, EPlOGLG00000015219, EPlOGLG00000021707, EPlOGLG00000023353, EPlOGLG00000025268, EPlOGLG00000035862, EPlOGLG00000035907, EPlOGLG00000035923, ORGLA01G0211800, ORGLA03G0143300, ORGLA03G0257000, ORGLA04G0036100, ORGLA04G0128500, ORGLA06G0026700, ORGLA06G0214500, ORGLA07G0065600,
ORGLA07G0159700, ORGLA11G0164900

Targets with a motif in a conserved element (174):
ORGLA02G0274500, EPlOGLG00000037179, ORGLA02G0250500, EPlOGLG00000012595, EPlOGLG00000036247, ORGLA07G0178300, EPlOGLG00000014222, EPlOGLG00000040739, EPlOGLG00000041187, ORGLA01G0144400, ORGLA02G0343600, ORGLA07G0027500, EPlOGLG00000010072, ORGLA01G0251300, ORGLA07G0032900, EPlOGLG00000026962, EPlOGLG00000037853, ORGLA01G0334900, ORGLA05G0006400, ORGLA07G0165600, EPlOGLG00000013715, EPlOGLG00000015028, ORGLA03G0020100, ORGLA10G0075400, EPlOGLG00000025447,
EPlOGLG00000002577, EPlOGLG00000021013, ORGLA04G0218500, ORGLA11G0183600, ORGLA01G0251200, ORGLA12G0201900, EPlOGLG00000036106, ORGLA06G0008100, ORGLA06G0136200, EPlOGLG00000022079, EPlOGLG00000022980, ORGLA01G0057500, EPlOGLG00000017284, EPlOGLG00000035261, ORGLA04G0058000, ORGLA07G0200700, ORGLA01G0176400, EPlOGLG00000024613, ORGLA01G0090600, ORGLA11G0206500, EPlOGLG00000020208, ORGLA04G0198700, ORGLA01G0117300, ORGLA08G0007500, ORGLA03G0332100,
EPlOGLG00000025604, EPlOGLG00000007405, ORGLA07G0176100, EPlOGLG00000031995, ORGLA03G0039000, ORGLA03G0144400, ORGLA02G0014000, ORGLA09G0019600, ORGLA08G0165500, EPlOGLG00000001100, ORGLA03G0039300, ORGLA05G0037000, EPlOGLG00000016884, EPlOGLG00000019815, ORGLA04G0156400, ORGLA07G0227800, EPlOGLG00000029191, ORGLA01G0030300, EPlOGLG00000040303, EPlOGLG00000002345, EPlOGLG00000030456, ORGLA01G0312900, ORGLA01G0060100, EPlOGLG00000036800, ORGLA04G0122300,
EPlOGLG00000012797, EPlOGLG00000021097, ORGLA01G0155500, EPlOGLG00000040989, ORGLA09G0139900, ORGLA05G0049300, ORGLA06G0037200, EPlOGLG00000020080, ORGLA02G0129400, ORGLA02G0054800, ORGLA02G0231900, EPlOGLG00000026173, ORGLA11G0050000, ORGLA01G0239600, ORGLA01G0302000, EPlOGLG00000026810, ORGLA04G0145600, ORGLA12G0034500, EPlOGLG00000010597, ORGLA01G0412600, ORGLA03G0307600, ORGLA01G0236000, EPlOGLG00000039290, EPlOGLG00000035762, EPlOGLG00000009566,
ORGLA05G0046800, ORGLA07G0071400, ORGLA03G0187600, EPlOGLG00000027157, EPlOGLG00000031971, ORGLA07G0253800, ORGLA10G0144200, EPlOGLG00000018511, EPlOGLG00000010279, EPlOGLG00000031032, ORGLA09G0098000, ORGLA06G0044300, ORGLA11G0159500, ORGLA05G0193100, EPlOGLG00000031972, ORGLA06G0150600, ORGLA04G0122000, ORGLA01G0160900, ORGLA01G0116600, EPlOGLG00000033209, EPlOGLG00000002683, EPlOGLG00000029267, EPlOGLG00000021294, ORGLA07G0011900, ORGLA03G0039400,
ORGLA03G0377700, EPlOGLG00000020182, ORGLA03G0053400, EPlOGLG00000020508, ORGLA01G0154400, EPlOGLG00000029009, ORGLA03G0404900, ORGLA03G0371200, EPlOGLG00000007433, ORGLA02G0018200, ORGLA03G0368100, ORGLA07G0113600, EPlOGLG00000006342, EPlOGLG00000024583, ORGLA06G0185400, EPlOGLG00000024571, EPlOGLG00000036583, EPlOGLG00000021986, EPlOGLG00000027922, ORGLA08G0148300, EPlOGLG00000017577, EPlOGLG00000030134, ORGLA01G0295700, ORGLA02G0141700, ORGLA11G0153600,
EPlOGLG00000028408, EPlOGLG00000012825, EPlOGLG00000005190, ORGLA01G0151900, EPlOGLG00000020053, ORGLA08G0121800, EPlOGLG00000015717, EPlOGLG00000019333, EPlOGLG00000015954, ORGLA05G0009800, ORGLA11G0160900, ORGLA05G0089100, ORGLA10G0081900, EPlOGLG00000015342, ORGLA11G0131900, ORGLA03G0164100, ORGLA03G0335300, EPlOGLG00000024912, ORGLA04G0257600, EPlOGLG00000015759, ORGLA01G0125400, ORGLA05G0205300, ORGLA02G0360300, EPlOGLG00000026319

Regulon: ORGLA04G0217100 targets
